Regulon: Cagra.5118s0027 targets
Species: Capsella grandiflora
Database: PlantRegMap
Method: promoter motif matches that lie in conserved elements or pass the FunTFBS conservation filter

Targets with a functional binding site (FunTFBS) (88):
Cagra.0004s0006, Cagra.0050s0044, Cagra.0062s0024, Cagra.0096s0066, Cagra.0159s0002, Cagra.0259s0008, Cagra.0301s0048, Cagra.0301s0069, Cagra.0316s0023, Cagra.0316s0024, Cagra.0342s0029, Cagra.0380s0051, Cagra.0483s0030, Cagra.0483s0066, Cagra.0503s0002, Cagra.0542s0040, Cagra.0568s0021, Cagra.0568s0022, Cagra.0596s0014, Cagra.0612s0026, Cagra.0664s0001, Cagra.0690s0004, Cagra.0716s0031, Cagra.0853s0006, Cagra.0897s0073,
Cagra.0906s0013, Cagra.0925s0073, Cagra.10348s0004, Cagra.10427s0011, Cagra.10445s0018, Cagra.1110s0010, Cagra.1194s0065, Cagra.1195s0005, Cagra.12145s0001, Cagra.1225s0034, Cagra.1255s0003, Cagra.1390s0015, Cagra.15018s0001, Cagra.1508s0007, Cagra.1508s0156, Cagra.1671s0128, Cagra.1671s0268, Cagra.1742s0043, Cagra.1777s0040, Cagra.1884s0005, Cagra.1968s0032, Cagra.1968s0122, Cagra.2238s0044, Cagra.2238s0092, Cagra.2261s0011,
Cagra.2281s0034, Cagra.2310s0018, Cagra.2383s0011, Cagra.2453s0013, Cagra.2519s0029, Cagra.2675s0005, Cagra.2826s0006, Cagra.2826s0010, Cagra.2848s0045, Cagra.2848s0055, Cagra.2848s0058, Cagra.29743s0002, Cagra.3166s0002, Cagra.3181s0023, Cagra.3359s0008, Cagra.3375s0005, Cagra.3380s0002, Cagra.3501s0075, Cagra.3514s0011, Cagra.3704s0005, Cagra.3793s0005, Cagra.3823s0006, Cagra.4003s0032, Cagra.4006s0039, Cagra.4095s0002,
Cagra.4169s0014, Cagra.4190s0013, Cagra.4222s0009, Cagra.4327s0011, Cagra.4395s0182, Cagra.4643s0006, Cagra.5118s0038, Cagra.5494s0016, Cagra.6314s0001, Cagra.6942s0016, Cagra.7127s0004, Cagra.7786s0007, Cagra.8874s0006

Targets with a motif in a conserved element (315):
Cagra.0007s0003, Cagra.0007s0072, Cagra.0026s0035, Cagra.0050s0023, Cagra.0050s0073, Cagra.0050s0096, Cagra.0050s0109, Cagra.0050s0110, Cagra.0050s0120, Cagra.0083s0004, Cagra.0086s0056, Cagra.0096s0074, Cagra.0104s0026, Cagra.0114s0040, Cagra.0114s0052, Cagra.0133s0100, Cagra.0133s0101, Cagra.0133s0119, Cagra.0147s0034, Cagra.0147s0044, Cagra.0147s0052, Cagra.0179s0029, Cagra.0179s0041, Cagra.0202s0061, Cagra.0202s0062,
Cagra.0218s0006, Cagra.0239s0041, Cagra.0248s0112, Cagra.0263s0018, Cagra.0268s0011, Cagra.0301s0047, Cagra.0316s0034, Cagra.0334s0022, Cagra.0334s0036, Cagra.0342s0024, Cagra.0342s0035, Cagra.0342s0037, Cagra.0380s0003, Cagra.0380s0074, Cagra.0381s0009, Cagra.0402s0042, Cagra.0402s0052, Cagra.0417s0014, Cagra.0430s0008, Cagra.0434s0016, Cagra.0434s0023, Cagra.0448s0009, Cagra.0450s0012, Cagra.0456s0001, Cagra.0456s0008,
Cagra.0495s0069, Cagra.0534s0048, Cagra.0541s0002, Cagra.0549s0002, Cagra.0562s0017, Cagra.0567s0011, Cagra.0568s0135, Cagra.0568s0211, Cagra.0578s0074, Cagra.0578s0075, Cagra.0578s0076, Cagra.0613s0002, Cagra.0629s0007, Cagra.0635s0019, Cagra.0643s0002, Cagra.0645s0011, Cagra.0650s0010, Cagra.0666s0007, Cagra.0686s0023, Cagra.0690s0048, Cagra.0706s0003, Cagra.0712s0009, Cagra.0716s0087, Cagra.0736s0010, Cagra.0736s0041,
Cagra.0753s0023, Cagra.0779s0016, Cagra.0796s0003, Cagra.0799s0081, Cagra.0808s0010, Cagra.0844s0008, Cagra.0844s0031, Cagra.0844s0035, Cagra.0844s0037, Cagra.0876s0018, Cagra.0878s0003, Cagra.0878s0007, Cagra.0891s0057, Cagra.0891s0097, Cagra.0894s0006, Cagra.0894s0010, Cagra.0897s0042, Cagra.0909s0003, Cagra.0917s0037, Cagra.0925s0010, Cagra.0926s0092, Cagra.0993s0002, Cagra.0993s0057, Cagra.10015s0001, Cagra.1036s0009,
Cagra.10427s0014, Cagra.1043s0003, Cagra.1043s0012, Cagra.1043s0013, Cagra.10840s0008, Cagra.11101s0003, Cagra.1110s0005, Cagra.1111s0027, Cagra.1111s0035, Cagra.1113s0009, Cagra.1150s0024, Cagra.1157s0003, Cagra.1179s0001, Cagra.11928s0001, Cagra.1194s0061, Cagra.1202s0007, Cagra.12076s0013, Cagra.1211s0004, Cagra.1225s0116, Cagra.1226s0049, Cagra.1268s0035, Cagra.1268s0044, Cagra.13025s0011, Cagra.13056s0003, Cagra.1317s0015,
Cagra.1372s0034, Cagra.1383s0042, Cagra.1383s0043, Cagra.1433s0005, Cagra.1433s0006, Cagra.14503s0001, Cagra.1451s0009, Cagra.1451s0010, Cagra.15018s0004, Cagra.1504s0006, Cagra.1508s0049, Cagra.1508s0057, Cagra.1508s0141, Cagra.1508s0170, Cagra.15150s0002, Cagra.1549s0004, Cagra.1561s0014, Cagra.1569s0009, Cagra.1569s0019, Cagra.1569s0022, Cagra.15822s0003, Cagra.15822s0015, Cagra.1597s0018, Cagra.1613s0011, Cagra.1613s0015,
Cagra.1626s0040, Cagra.1629s0066, Cagra.1632s0012, Cagra.1632s0013, Cagra.1632s0025, Cagra.1636s0015, Cagra.1642s0016, Cagra.1642s0063, Cagra.1671s0027, Cagra.1671s0029, Cagra.1671s0052, Cagra.1671s0091, Cagra.1671s0092, Cagra.1671s0266, Cagra.1671s0295, Cagra.1671s0312, Cagra.16771s0004, Cagra.1695s0011, Cagra.1695s0028, Cagra.1695s0030, Cagra.1695s0031, Cagra.1707s0015, Cagra.1718s0009, Cagra.1725s0016, Cagra.1742s0041,
Cagra.1744s0013, Cagra.1822s0007, Cagra.1822s0015, Cagra.1822s0016, Cagra.1822s0032, Cagra.1822s0051, Cagra.1838s0006, Cagra.1838s0045, Cagra.1841s0001, Cagra.1850s0013, Cagra.1850s0020, Cagra.1884s0008, Cagra.1891s0014, Cagra.1914s0014, Cagra.1914s0027, Cagra.1917s0015, Cagra.1917s0016, Cagra.1945s0001, Cagra.1954s0007, Cagra.1960s0007, Cagra.1961s0015, Cagra.1961s0060, Cagra.1968s0051, Cagra.1968s0079, Cagra.1968s0090,
Cagra.1968s0141, Cagra.1981s0033, Cagra.2097s0023, Cagra.2104s0009, Cagra.2108s0002, Cagra.2175s0001, Cagra.2179s0019, Cagra.21839s0002, Cagra.2197s0038, Cagra.2213s0001, Cagra.2238s0078, Cagra.2243s0003, Cagra.2306s0011, Cagra.2306s0012, Cagra.2350s0065, Cagra.2350s0091, Cagra.2350s0101, Cagra.2453s0015, Cagra.2460s0038, Cagra.2495s0009, Cagra.2552s0013, Cagra.2622s0042, Cagra.2625s0012, Cagra.2636s0004, Cagra.2636s0029,
Cagra.2692s0005, Cagra.2776s0020, Cagra.2834s0001, Cagra.2905s0005, Cagra.2935s0013, Cagra.2954s0010, Cagra.2991s0032, Cagra.3109s0002, Cagra.3145s0005, Cagra.3166s0005, Cagra.3166s0006, Cagra.3166s0063, Cagra.3166s0064, Cagra.3217s0016, Cagra.3262s0020, Cagra.3262s0023, Cagra.3325s0012, Cagra.3356s0092, Cagra.3364s0006, Cagra.3501s0106, Cagra.3519s0016, Cagra.3527s0057, Cagra.3545s0007, Cagra.3628s0011, Cagra.3696s0007,
Cagra.3745s0002, Cagra.3745s0004, Cagra.3782s0012, Cagra.3957s0005, Cagra.4006s0007, Cagra.4031s0052, Cagra.4091s0017, Cagra.4093s0017, Cagra.4093s0028, Cagra.4205s0010, Cagra.4205s0016, Cagra.4205s0017, Cagra.4239s0001, Cagra.4290s0010, Cagra.4306s0007, Cagra.4354s0022, Cagra.4395s0015, Cagra.4395s0124, Cagra.4395s0132, Cagra.4395s0176, Cagra.4395s0191, Cagra.4396s0062, Cagra.4396s0069, Cagra.4586s0005, Cagra.4669s0003,
Cagra.4694s0009, Cagra.4698s0001, Cagra.4849s0008, Cagra.5120s0009, Cagra.5146s0003, Cagra.5163s0008, Cagra.5494s0006, Cagra.5557s0001, Cagra.5647s0024, Cagra.5647s0061, Cagra.5742s0017, Cagra.6054s0003, Cagra.6066s0002, Cagra.6160s0001, Cagra.6170s0013, Cagra.6181s0003, Cagra.6197s0021, Cagra.6420s0003, Cagra.6594s0002, Cagra.6622s0003, Cagra.6692s0007, Cagra.6745s0014, Cagra.6748s0009, Cagra.6777s0001, Cagra.6777s0014,
Cagra.6845s0002, Cagra.6845s0055, Cagra.7053s0009, Cagra.7127s0007, Cagra.7354s0005, Cagra.7458s0004, Cagra.8320s0002, Cagra.8641s0006, Cagra.8694s0002, Cagra.8874s0002, Cagra.9217s0025, Cagra.9217s0033, Cagra.9568s0010, Cagra.9598s0002, Cagra.9785s0002
